GMP biosynthesis in Natrinema ejinorense

Class: Purine metabolism. Proteins placed by automatic annotation (unreviewed entries).

Sub-pathway: GMP from XMP (L-Gln route)
Step 1 of 1: GMP synthase (glutamine-hydrolyzing) (EC 6.3.5.2). Genes: guaAB (CP557_19105, A0A2A5R097), guaAA (CP557_08845, A0A2A5R0N6)
  XMP + L-glutamine + ATP + H2O = GMP + L-glutamate + AMP + diphosphate + 2 H(+) [RHEA:11680]
